Organism: Solanum tuberosum
Source: MapMan bin assignment (Mercator4 v7, UniTato)

Genes assigned to this bin (1):
- Soltu.DM.05G027000

MapMan bin: Cytoskeleton organisation > actin and tubulin folding > TRiC/CCT chaperonin folding complex > subunit gamma *(CCT3)
Identifier: 20.3.1.3
Parent bin: Cytoskeleton organisation > actin and tubulin folding > TRiC/CCT chaperonin folding complex
